# Clade-specific metabolism > Brassicaceae > glucosinolate biosynthesis > benzenic and indolic core structure > S-glycosyl transferase

Organism: Tarenaya hassleriana
Source: MapMan bin assignment (PLAZA 5.0)

Genes assigned to this bin (2):
- THA.LOC104822955
- THA.LOC104822956

Identifier: 30.1.1.6.5
Parent bin: Clade-specific metabolism > Brassicaceae > glucosinolate biosynthesis > benzenic and indolic core structure
